Pyridoxal 5'-phosphate salvage in Flavobacterium akiainvivens

Class: Cofactor metabolism. Proteins placed by automatic annotation (unreviewed entries).

Sub-pathway: pyridoxal 5'-phosphate from pyridoxine 5'-phosphate
Step 1 of 1: pyridoxal 5'-phosphate synthase (EC 1.4.3.5). Genes: pdxH (AM493_02410, A0A0M8MG27)
  pyridoxine 5'-phosphate + O2 = pyridoxal 5'-phosphate + H2O2 [RHEA:15149]
  pyridoxamine 5'-phosphate + O2 + H2O = pyridoxal 5'-phosphate + H2O2 + NH4(+) [RHEA:15817]
